Polypeptide chain elongation in Kuraishia capsulata CBS 1993

Class: Protein biosynthesis. Proteins placed by automatic annotation (unreviewed entries).

Member. Genes: KUCA_T00000595001 (W6MFL5)
  ATP + H2O = ADP + phosphate + H(+) [RHEA:13065]
Other members. Genes: MEF1 (KUCA_T00000398001, W6MFP0)
